Organism: Helianthus annuus
Source: MapMan bin assignment (PLAZA 5.0)

Genes assigned to this bin (2):
- HanXRQChr01g0006731
- HanXRQChr10g0285191

MapMan bin: Solute transport > carrier-mediated transport > MPC pyruvate carrier complex > component MPC2
Identifier: 24.2.22.2
Parent bin: Solute transport > carrier-mediated transport > MPC pyruvate carrier complex
